# Two-component system - Cryobacterium arcticum
KEGG pathway cart02020
Organism: Cryobacterium arcticum (Prokaryotes > Bacteria > Actinomycetota > Cryobacterium)
Derived from the reference map by orthology, which does not show that the pathway is active here.
Class: Environmental Information Processing > Signal transduction

Interactions and regulation (reference wiring, genes placed by orthology):
- Key: -> activation, -| inhibition, => induced expression, =| repressed expression, --- binding, -+- dissociation, ..> indirect effect, -/- lost interaction, ... state change.
- Orthophosphate is linked to PA27867_0452 [phoR] (relation type not given)
- PA27867_0452 [phoR] -> PA27867_0572 [phoB] (phosphorylation)
- PA27867_0572 [phoB] => PA27867_0952 [ALP]
- Orthophosphate is linked to PA27867_2811 [senX3] (relation type not given)
- PA27867_2811 [senX3] -> PA27867_2810 [regX3] (phosphorylation)
- PA27867_2810 [regX3] => PA27867_0952 [ALP]; PA27867_2385 [pstS]/PA27867_2823 [pstS]/PA27867_3190 [pstS]; PA27867_2811 [senX3]
- Potassium cation -> PA27867_3745 [kdpD]
- PA27867_3745 [kdpD] -> PA27867_3746 [kdpE] (phosphorylation)
- PA27867_3746 [kdpE] => PA27867_3743 [kdpB]; PA27867_3744 [kdpC]
- PA27867_2625 [desK] -> PA27867_2624 [desR] (phosphorylation)
- CO is linked to PA27867_1683 [devS] (relation type not given)
- PA27867_1683 [devS] -> PA27867_1684 [devR] (phosphorylation)
- Nitric oxide is linked to PA27867_1683 [devS] (relation type not given)
- PA27867_3517 [trcS] -> PA27867_3516 [trcR] (phosphorylation)
- PA27867_0674 [mtrB] -> PA27867_0673 [mtrA] (phosphorylation)
- PA27867_0673 [mtrA] => PA27867_0001 [dnaA]
- PA27867_3641 [vanSAc] -> PA27867_3642 [vanRAc] (phosphorylation)
- PA27867_3642 [vanRAc] => PA27867_0185 [vanY]/PA27867_3640 [vanY]

Genes:
- PA27867_0452: Putative signal transduction histidine kinase [K07636; EC 2.7.13.3]
- PA27867_0572: hypothetical protein [K07657]
- PA27867_0952: hypothetical protein [K01077; EC 3.1.3.1]
- PA27867_2811: histidine kinase [K07768; EC 2.7.13.3]
- PA27867_2810: XRE family transcriptional regulator [K07776]
- PA27867_2385: Phosphate ABC transporter substrate-binding protein [K02040]
- PA27867_2823: Phosphate ABC transporter substrate-binding protein [K02040]
- PA27867_3190: Phosphate ABC transporter substrate-binding protein [K02040]
- PA27867_1462: 5-hydroxyisourate hydrolase [K07127; EC 3.5.2.17]
- PA27867_1505: flagellin [K02406]
- PA27867_1504: FliA/WhiG subfamily RNA polymerase sigma-28 subunit [K02405]
- PA27867_1524: Flagellar motor protein MotA [K02556]
- PA27867_3745: Histidine kinase [K07646; EC 2.7.13.3]
- PA27867_3746: Fis family transcriptional regulator [K07667]
- PA27867_3742: Potassium-transporting ATPase subunit
- PA27867_3743: Potassium transporter KtrB [K01547; EC 7.2.2.6]
- PA27867_3744: Potassium transporter KtrA [K01548]
- PA27867_2762: tripartite tricarboxylate transporter TctA [K07793]
- PA27867_2761: hypothetical protein [K07794]
- PA27867_2760: tricarboxylic transport membrane protein [K07795]
- PA27867_1799: Cytochrome oxidase assembly protein [K02259; EC 1.17.99.9]
- PA27867_1284: levansucrase [K00692; EC 2.4.1.10]
- PA27867_0924: serine protease [K08372; EC 3.4.21.-]
- PA27867_0674: histidine kinase [K07654; EC 2.7.13.3]
- PA27867_0673: Transcriptional regulator [K07670]
- PA27867_0001: chromosomal replication initiation protein [K02313]
- PA27867_3517: Two component sensor histidine kinase TRCS [K07656; EC 2.7.13.3]
- PA27867_3516: transcriptional regulator [K07672]
- PA27867_3641: hypothetical protein [K18351; EC 2.7.13.3]
- PA27867_3642: transcriptional regulator [K18352]
- PA27867_0185: D-alanyl-D-alanine carboxypeptidase [K07260; EC 3.4.17.14]
- PA27867_3640: D-alanyl-D-alanine carboxypeptidase [K07260; EC 3.4.17.14]
- PA27867_3249: malate dehydrogenase [K00027; EC 1.1.1.38]
- PA27867_2182: nitrate reductase subunit alpha [K00370; EC 1.7.5.1, 1.7.99.-]
- PA27867_2181: nitrate reductase subunit beta [K00371; EC 1.7.5.1, 1.7.99.-]
- PA27867_2179: nitrate reductase subunit gamma [K00374; EC 1.7.5.1, 1.7.99.-]
- PA27867_2180: nitrate reductase subunit delta [K00373]
- PA27867_1535: carbon storage regulator CsrA [K03563]
- PA27867_2625: Signal transduction histidine kinase [K07778; EC 2.7.13.3]
- PA27867_2624: DNA-binding response regulator [K07693]
- PA27867_1683: Two-component system histidine kinase [K07682; EC 2.7.13.3]
- PA27867_1684: LuxR family transcriptional regulator [K07695]
- PA27867_0948: hypothetical protein [K02651]
- PA27867_0512: hypothetical protein [K02283; EC 7.4.2.8]
- PA27867_0945: pilus assembly protein CpaF [K02283; EC 7.4.2.8]
- PA27867_0513: Integral membrane protein [K12510]
- PA27867_0946: type II secretion system protein F [K12510]
- PA27867_0947: pilus assembly protein [K12511]
- PA27867_1377: glutamine synthetase [K01915; EC 6.3.1.2]
- PA27867_1693: glutamine synthetase [K01915; EC 6.3.1.2]
- PA27867_1695: Glutamine synthetase [K01915; EC 6.3.1.2]
- PA27867_0040: Acetyl-CoA acetyltransferase [K00626; EC 2.3.1.9]
- PA27867_1969: Acetyl-CoA acetyltransferase [K00626; EC 2.3.1.9]
- PA27867_2271: C4-dicarboxylate transporter [K11103]
- PA27867_3016: hypothetical protein [K02650]
- PA27867_0214: Glutaminase [K01425; EC 3.5.1.2]
- PA27867_1608: Cytochrome BD ubiquinol oxidase subunit I [K00425; EC 7.1.1.7]
- PA27867_1609: Cytochrome
